DTDP-L-rhamnose biosynthesis in Nitrosomonas mobilis

Class: Carbohydrate biosynthesis. Proteins placed by automatic annotation (unreviewed entries).

Member: dTDP-4-dehydrorhamnose 3,5-epimerase (EC 5.1.3.13). Genes: rmlC (NSMM_260075, A0A1G5SEC7)
  dTDP-4-dehydro-6-deoxy-alpha-D-glucose = dTDP-4-dehydro-beta-L-rhamnose [RHEA:16969]
Member: dTDP-4-dehydrorhamnose reductase (EC 1.1.1.133). Genes: rmlD (NSMM_1080035, A0A1G5SAF8)
  dTDP-beta-L-rhamnose + NADP(+) = dTDP-4-dehydro-beta-L-rhamnose + NADPH + H(+) [RHEA:21796]
